Organism: Jiella endophytica. Proteins placed by automatic annotation (unreviewed entries).

Member: magnesium-protoporphyrin IX monomethyl ester (oxidative) cyclase (EC 1.14.13.81). Genes: acsF (E3C22_10170, A0A4Y8RKZ9)
  Mg-protoporphyrin IX 13-monomethyl ester + 3 NADPH + 3 O2 + 2 H(+) = 3,8-divinyl protochlorophyllide a + 3 NADP(+) + 5 H2O [RHEA:33235]

Pathway: chlorophyll biosynthesis (porphyrin-containing compound metabolism) in Jiella endophytica.
